Organism: Mus musculus (translated from human by orthology)
Evidence: text mining, prediction, high-throughput screens or automatic expansion of pathway diagrams; not curated as such by hand

Text-mined or predicted regulation:
Ikbkb acts on [this gene product] [REACH; PMID 32757223]
Atf4 (Cyclic AMP-dependent transcription factor ATF-4) induces transcription of [this gene product] [ExTRI; PMID 22572884]
Transcription factors without a cited paper, each regulates transcription of [this gene product]: Atf1, Creb1, Elk1, Jun, Nfkb1 [RegNetwork, TRED, DoRothEA confidence D]; Cebpa, E2f4, Egr1, Esr1, Gata3, Hnf4a, Mitf, Tfap2c, Znf263 [PAZAR, DoRothEA confidence D]; Pcgf2 [ReMap, DoRothEA confidence D]
Phosphorylation at Ser13 by Ikbkb [REACH; PMID 32757223]

Target: Slc6a4
Identifier: Q60857
Protein name: Sodium-dependent serotonin transporter